One subsystem of EMBL GEMs Jiangella alkaliphila DSM 45079, a genome-scale metabolic model of Jiangella alkaliphila DSM 45079: 10 reactions and 11 genes.
The model file names no subsystems; reactions are grouped by the subsystem or pathway that their identifiers have in BiGG, VMH, KEGG or MetaCyc, so a group may be only a fragment of its pathway.

reaction | equation | compartment | EC | gene rule | PMID
Acetate kinase | Acetate + ATP ⇌ Acetyl phosphate + ADP | cytosol | 2.7.2.15 | WP_046768936.1 | -
Phosphotransacetylase | Acetyl-CoA + Phosphate ⇌ Acetyl phosphate + CoA | cytosol | 2.3.1.8 | WP_046768934.1 | -
Acetyl-CoA synthetase | Acetate + ATP + CoA → Acetyl-CoA + AMP + Diphosphate | cytosol | 6.2.1.1 | WP_046766486.1 or WP_046772059.1 | -
Aldose reductase (acetol) | Acetol + H+ + NADPH → (S)-Propane-1,2-diol + NADP+ | cytosol | - | - | -
D-lactate dehydrogenase | D-Lactate + NAD+ ⇌ H+ + NADH + Pyruvate | cytosol | 1.1.1.28 | WP_046766727.1 or WP_046770912.1 | -
Pyruvate Oxidase (2) | H+ + H2O + 1.5 O2 + Phosphate + Pyruvate → Acetyl phosphate + CO2 + 2 Hydrogen peroxide | cytosol | - | WP_046771894.1 | -
Pyruvate decarboxylase | H+ + Pyruvate → Acetaldehyde + CO2 | cytosol | 4.1.1.1 | WP_046767448.1 | -
Alcohol dehydrogenase  reverse rxn  acetaldehyde   ethanol | Acetaldehyde + H+ + NADH → Ethanol + NAD+ | cytosol | 1.1.1.71 | WP_046769076.1 or WP_046770233.1 | -
Alcohol dehydrogenase (ethanol) | Ethanol + NAD+ ⇌ Acetaldehyde + H+ + NADH | cytosol | 1.1.1.71 | WP_046769076.1 or WP_046770233.1 | -
L LACD | L-Lactate + 2 Ferricytochrome c → Pyruvate + 2 Ferrocytochrome c C42H53FeN8O6S2 | cytosol | - | WP_046771856.1 | -

Genes: WP_046768936.1, WP_046766486.1, WP_046772059.1, WP_046769076.1, WP_046770233.1, WP_046766727.1, WP_046770912.1, WP_046771856.1, WP_046771894.1, WP_046768934.1, WP_046767448.1

Subsystem: Pyruvate metabolism